Organism: Rhodoplanes serenus. Proteins placed by automatic annotation (unreviewed entries).

Sub-pathway: N(2)-acetyl-L-ornithine from L-glutamate
Step 1 of 4: amino-acid N-acetyltransferase (EC 2.3.1.1); glutamate N-acetyltransferase (EC 2.3.1.35). Genes: argJ (RHODGE_RHODGE_03037, A0A3S5CYH6)
  L-glutamate + acetyl-CoA = N-acetyl-L-glutamate + CoA + H(+) [RHEA:24292]
  N(2)-acetyl-L-ornithine + L-glutamate = N-acetyl-L-glutamate + L-ornithine [RHEA:15349]
Step 2 of 4: acetylglutamate kinase (EC 2.7.2.8). Genes: argB (RHODGE_RHODGE_02225, A0A327K841)
  N-acetyl-L-glutamate + ATP = N-acetyl-L-glutamyl 5-phosphate + ADP [RHEA:14629]
Step 3 of 4: N-acetyl-gamma-glutamyl-phosphate reductase (EC 1.2.1.38). Genes: argC (RHODGE_RHODGE_00102, A0A3S4CEE5)
  N-acetyl-L-glutamate 5-semialdehyde + phosphate + NADP(+) = N-acetyl-L-glutamyl 5-phosphate + NADPH + H(+) [RHEA:21588]
Step 4 of 4: acetylornithine transaminase (EC 2.6.1.11). Genes: aruC (RHODGE_RHODGE_02207, A0A447CUW2)
  N(2)-acetyl-L-ornithine + 2-oxoglutarate = N-acetyl-L-glutamate 5-semialdehyde + L-glutamate [RHEA:18049]

Sub-pathway: carbamoyl phosphate from bicarbonate
Step 1 of 1: carbamoyl-phosphate synthase (glutamine-hydrolyzing) (EC 6.3.5.5). Genes: carA (RHODGE_RHODGE_00498, A0A3S5CY50)
  hydrogencarbonate + L-glutamine + 2 ATP + H2O = carbamoyl phosphate + L-glutamate + 2 ADP + phosphate + 2 H(+) [RHEA:18633]
  L-glutamine + H2O = L-glutamate + NH4(+) [RHEA:15889]
Step 1 of 1: carbamoyl-phosphate synthase (glutamine-hydrolyzing) (EC 6.3.5.5); carbamoyl-phosphate synthase (ammonia) (EC 6.3.4.16). Genes: carB (RHODGE_RHODGE_01587, A0A3S5CYA2)
  hydrogencarbonate + L-glutamine + 2 ATP + H2O = carbamoyl phosphate + L-glutamate + 2 ADP + phosphate + 2 H(+) [RHEA:18633]
  hydrogencarbonate + NH4(+) + 2 ATP = carbamoyl phosphate + 2 ADP + phosphate + 2 H(+) [RHEA:18029]

Sub-pathway: L-arginine from L-ornithine and carbamoyl phosphate
Step 2 of 3: argininosuccinate synthase (EC 6.3.4.5). Genes: argG (RHODGE_RHODGE_00435, A0A3S4F766)
  L-citrulline + L-aspartate + ATP = 2-(N(omega)-L-arginino)succinate + AMP + diphosphate + H(+) [RHEA:10932]
Step 3 of 3: argininosuccinate lyase (EC 4.3.2.1). Genes: argH (RHODGE_RHODGE_03735, A0A447CZ01)
  2-(N(omega)-L-arginino)succinate = fumarate + L-arginine [RHEA:24020]

Pathway: L-arginine biosynthesis (amino-acid biosynthesis) in Rhodoplanes serenus.
